Organism: Deinococcus marmoris. Proteins placed by automatic annotation (unreviewed entries).

Sub-pathway: malonyl-CoA from acetyl-CoA
Step 1 of 1: biotin carboxylase (EC 6.3.4.14). Genes: BOO71_0010222 (A0A1U7NVQ1)
  N(6)-biotinyl-L-lysyl-[protein] + hydrogencarbonate + ATP = N(6)-carboxybiotinyl-L-lysyl-[protein] + ADP + phosphate + H(+) [RHEA:13501]
Step 1 of 1: acetyl-CoA carboxytransferase (EC 2.1.3.15). Genes: accD (BOO71_0006739, A0A1U7NYZ6), accA (BOO71_0006742, A0A1U7NZ05)
  N(6)-carboxybiotinyl-L-lysyl-[protein] + acetyl-CoA = N(6)-biotinyl-L-lysyl-[protein] + malonyl-CoA [RHEA:54728]

Pathway: malonyl-CoA biosynthesis (lipid metabolism) in Deinococcus marmoris.
